A KEGG organism pathway
Organism: Pseudonaja textilis (eastern brown snake) (Eukaryotes > Animals > Reptiles > Squamata)
Projected from a reference pathway through KEGG orthologs, so not all of it need apply to this organism.

[Reactions]
* Naphthalene => (1S,2R)-Naphthalene 1,2-oxide + (1R,2S)-Naphthalene 1,2-oxide. Naphthalene + NADPH + Oxygen + H+ <=> (1R,2S)-Naphthalene 1,2-oxide + NADP+ + H2O (R07000, EC 1.14.14.1). Catalysed by cytochrome P450 family 2 subfamily F: 113450320.
* (1R,2S)-Naphthalene 1,2-oxide => (1R)-Hydroxy-(2R)-glutathionyl-1,2-dihydronaphthalene. (1R,2S)-Naphthalene 1,2-oxide + Glutathione <=> (1R)-Hydroxy-(2R)-glutathionyl-1,2-dihydronaphthalene (R07002, EC 2.5.1.18). Catalysed by glutathione S-transferase: 113432927, 113432929, 113432930, MGST3 (113438167), GSTO1 (113439090), 113440686, 113440709, MGST1 (113444706), 113447069, 113447101, 113453893, 113453894; glutathione S-transferase P: GSTP1 (113450209).
* (1R,2S)-Naphthalene 1,2-oxide => 1,2-Dihydronaphthalene-1,2-diol. (1R,2S)-Naphthalene 1,2-oxide + H2O <=> 1,2-Dihydronaphthalene-1,2-diol (R07013, EC 3.3.2.9). Catalysed by microsomal epoxide hydrolase: EPHX1 (113433034), 113433158.
* 1,2-Dihydronaphthalene-1,2-diol => Naphthalene-1,2-diol. 1,2-Dihydronaphthalene-1,2-diol + NADP+ <=> Naphthalene-1,2-diol + NADPH + H+ (R07015, EC 1.3.1.20). Catalysed by dihydrodiol dehydrogenase / D-xylose 1-dehydrogenase (NADP): DHDH (113443693).
* (1S,2R)-Naphthalene 1,2-oxide => (1R)-Glutathionyl-(2R)-hydroxy-1,2-dihydronaphthalene. (1S,2R)-Naphthalene 1,2-oxide + Glutathione <=> (1R)-Glutathionyl-(2R)-hydroxy-1,2-dihydronaphthalene (R07003, EC 2.5.1.18). Catalysed by glutathione S-transferase: 113432927, 113432929, 113432930, MGST3, GSTO1, 113440686, 113440709, MGST1, 113447069, 113447101, 113453893, 113453894; glutathione S-transferase P: GSTP1.
* (1S,2R)-Naphthalene 1,2-oxide => (1S)-Hydroxy-(2S)-glutathionyl-1,2-dihydronaphthalene. (1S,2R)-Naphthalene 1,2-oxide + Glutathione <=> (1S)-Hydroxy-(2S)-glutathionyl-1,2-dihydronaphthalene (R07004, EC 2.5.1.18). Catalysed by glutathione S-transferase: 113432927, 113432929, 113432930, MGST3, GSTO1, 113440686, 113440709, MGST1, 113447069, 113447101, 113453893, 113453894; glutathione S-transferase P: GSTP1.
* (1S,2R)-Naphthalene 1,2-oxide => 1,2-Dihydronaphthalene-1,2-diol. (1S,2R)-Naphthalene 1,2-oxide + H2O <=> 1,2-Dihydronaphthalene-1,2-diol (R07014, EC 3.3.2.9). Catalysed by microsomal epoxide hydrolase: EPHX1, 113433158.
* Naphthalene => (1S,2R)-Naphthalene 1,2-oxide + (1R,2S)-Naphthalene 1,2-oxide. Naphthalene + NADPH + Oxygen + H+ <=> (1S,2R)-Naphthalene 1,2-oxide + NADP+ + H2O (R07001, EC 1.14.14.1). Catalysed by cytochrome P450 family 2 subfamily F: 113450320.
* 1-Nitronaphthalene-7,8-oxide => 1-Nitro-7-hydroxy-8-glutathionyl-7,8-dihydronaphthalene. 1-Nitronaphthalene-7,8-oxide + Glutathione <=> 1-Nitro-7-hydroxy-8-glutathionyl-7,8-dihydronaphthalene (R07023, EC 2.5.1.18). Catalysed by glutathione S-transferase: 113432927, 113432929, 113432930, MGST3, GSTO1, 113440686, 113440709, MGST1, 113447069, 113447101, 113453893, 113453894; glutathione S-transferase P: GSTP1.
* 1-Nitronaphthalene-7,8-oxide => 1-Nitro-7-glutathionyl-8-hydroxy-7,8-dihydronaphthalene. 1-Nitronaphthalene-7,8-oxide + Glutathione <=> 1-Nitro-7-glutathionyl-8-hydroxy-7,8-dihydronaphthalene (R07024, EC 2.5.1.18). Catalysed by glutathione S-transferase: 113432927, 113432929, 113432930, MGST3, GSTO1, 113440686, 113440709, MGST1, 113447069, 113447101, 113453893, 113453894; glutathione S-transferase P: GSTP1.
* 1-Nitronaphthalene-5,6-oxide => 1-Nitro-5-hydroxy-6-glutathionyl-5,6-dihydronaphthalene. 1-Nitronaphthalene-5,6-oxide + Glutathione <=> 1-Nitro-5-hydroxy-6-glutathionyl-5,6-dihydronaphthalene (R07025, EC 2.5.1.18). Catalysed by glutathione S-transferase: 113432927, 113432929, 113432930, MGST3, GSTO1, 113440686, 113440709, MGST1, 113447069, 113447101, 113453893, 113453894; glutathione S-transferase P: GSTP1.
* 1-Nitronaphthalene-5,6-oxide => 1-Nitro-5-glutathionyl-6-hydroxy-5,6-dihydronaphthalene. 1-Nitronaphthalene-5,6-oxide + Glutathione <=> 1-Nitro-5-glutathionyl-6-hydroxy-5,6-dihydronaphthalene (R07026, EC 2.5.1.18). Catalysed by glutathione S-transferase: 113432927, 113432929, 113432930, MGST3, GSTO1, 113440686, 113440709, MGST1, 113447069, 113447101, 113453893, 113453894; glutathione S-transferase P: GSTP1.
* 1-Nitronaphthalene-5,6-oxide => 1-Nitro-5,6-dihydroxy-dihydronaphthalene. 1-Nitronaphthalene-5,6-oxide + H2O <=> 1-Nitro-5,6-dihydroxy-dihydronaphthalene (R07027, EC 3.3.2.9). Catalysed by microsomal epoxide hydrolase: EPHX1, 113433158.
* Bromobenzene-3,4-oxide => 3,4-Dihydro-3-hydroxy-4-S-glutathionyl bromobenzene. Bromobenzene-3,4-oxide + Glutathione <=> 3,4-Dihydro-3-hydroxy-4-S-glutathionyl bromobenzene (R07069, EC 2.5.1.18). Catalysed by glutathione S-transferase: 113432927, 113432929, 113432930, MGST3, GSTO1, 113440686, 113440709, MGST1, 113447069, 113447101, 113453893, 113453894; glutathione S-transferase P: GSTP1.
* Bromobenzene-3,4-oxide => Bromobenzene-3,4-dihydrodiol. Bromobenzene-3,4-oxide + H2O <=> Bromobenzene-3,4-dihydrodiol (R07071, EC 3.3.2.9). Catalysed by microsomal epoxide hydrolase: EPHX1, 113433158.
* Bromobenzene-2,3-oxide => 2,3-Dihydro-2-S-glutathionyl-3-hydroxy bromobenzene. Bromobenzene-2,3-oxide + Glutathione <=> 2,3-Dihydro-2-S-glutathionyl-3-hydroxy bromobenzene (R07070, EC 2.5.1.18). Catalysed by glutathione S-transferase: 113432927, 113432929, 113432930, MGST3, GSTO1, 113440686, 113440709, MGST1, 113447069, 113447101, 113453893, 113453894; glutathione S-transferase P: GSTP1.
* Bromobenzene-2,3-oxide => Bromobenzene-2,3-dihydrodiol. Bromobenzene-2,3-oxide + H2O <=> Bromobenzene-2,3-dihydrodiol (R07072, EC 3.3.2.9). Catalysed by microsomal epoxide hydrolase: EPHX1, 113433158.
* Benzo[a]pyrene => Benzo[a]pyrene-4,5-oxide + Benzo[a]pyrene-9,10-oxide + Benzo[a]pyrene-7,8-oxide. Benzo[a]pyrene + NADPH + Oxygen + H+ <=> Benzo[a]pyrene-9,10-oxide + NADP+ + H2O (R07079, EC 1.14.14.1). Catalysed by cytochrome P450 family 1 subfamily B1: CYP1B1 (113433135).
* Benzo[a]pyrene-7,8-oxide => Benzo[a]pyrene-7,8-dihydrodiol. Benzo[a]pyrene-7,8-oxide + H2O <=> Benzo[a]pyrene-7,8-dihydrodiol (R07082, EC 3.3.2.9). Catalysed by microsomal epoxide hydrolase: EPHX1, 113433158.
* Benzo[a]pyrene-7,8-dihydrodiol => 7,8-Dihydro-7-hydroxy-8-S-glutathionyl-benzo[a]pyrene. Benzo[a]pyrene-7,8-dihydrodiol + Glutathione <=> 7,8-Dihydro-7-hydroxy-8-S-glutathionyl-benzo[a]pyrene + H2O (R07084, EC 2.5.1.18). Catalysed by glutathione S-transferase: 113432927, 113432929, 113432930, MGST3, GSTO1, 113440686, 113440709, MGST1, 113447069, 113447101, 113453893, 113453894; glutathione S-transferase P: GSTP1.
* Benzo[a]pyrene-7,8-dihydrodiol => Benzo[a]pyrene-7,8-dihydrodiol-9,10-oxide. Benzo[a]pyrene-7,8-dihydrodiol + NADPH + Oxygen + H+ <=> Benzo[a]pyrene-7,8-dihydrodiol-9,10-oxide + NADP+ + H2O (R07085, EC 1.14.14.1). Catalysed by cytochrome P450 family 1 subfamily B1: CYP1B1.
* 9-Hydroxybenzo[a]pyrene => 9-Hydroxybenzo[a]pyrene-4,5-oxide. 9-Hydroxybenzo[a]pyrene + NADPH + Oxygen + H+ <=> 9-Hydroxybenzo[a]pyrene-4,5-oxide + NADP+ + H2O (R07087, EC 1.14.14.1). Catalysed by cytochrome P450 family 1 subfamily B1: CYP1B1.
* Benzo[a]pyrene-4,5-oxide => 4,5-Dihydro-4-hydroxy-5-S-glutathionyl-benzo[a]pyrene. Benzo[a]pyrene-4,5-oxide + Glutathione <=> 4,5-Dihydro-4-hydroxy-5-S-glutathionyl-benzo[a]pyrene (R07083, EC 2.5.1.18). Catalysed by glutathione S-transferase: 113432927, 113432929, 113432930, MGST3, GSTO1, 113440686, 113440709, MGST1, 113447069, 113447101, 113453893, 113453894; glutathione S-transferase P: GSTP1.
* Benzo[a]pyrene => Benzo[a]pyrene-4,5-oxide + Benzo[a]pyrene-9,10-oxide + Benzo[a]pyrene-7,8-oxide. Benzo[a]pyrene + NADPH + Oxygen + H+ <=> Benzo[a]pyrene-7,8-oxide + NADP+ + H2O (R07080, EC 1.14.14.1). Catalysed by cytochrome P450 family 1 subfamily B1: CYP1B1.
* Benzo[a]pyrene => Benzo[a]pyrene-4,5-oxide + Benzo[a]pyrene-9,10-oxide + Benzo[a]pyrene-7,8-oxide. Benzo[a]pyrene + NADPH + Oxygen + H+ <=> Benzo[a]pyrene-4,5-oxide + NADP+ + H2O (R07081, EC 1.14.14.1). Catalysed by cytochrome P450 family 1 subfamily B1: CYP1B1.
* 2,2-Dichloroacetaldehyde => S-(2,2-Dichloro-1-hydroxy)ethyl glutathione. 2,2-Dichloroacetaldehyde + Glutathione <=> S-(2,2-Dichloro-1-hydroxy)ethyl glutathione (R07091, EC 2.5.1.18). Catalysed by glutathione S-transferase: 113432927, 113432929, 113432930, MGST3, GSTO1, 113440686, 113440709, MGST1, 113447069, 113447101, 113453893, 113453894; glutathione S-transferase P: GSTP1.
* 1,1-Dichloroethylene epoxide => 2-(S-Glutathionyl)acetyl chloride. 1,1-Dichloroethylene epoxide + Glutathione <=> 2-(S-Glutathionyl)acetyl chloride + Hydrochloric acid (R07092, EC 2.5.1.18). Catalysed by glutathione S-transferase: 113432927, 113432929, 113432930, MGST3, GSTO1, 113440686, 113440709, MGST1, 113447069, 113447101, 113453893, 113453894; glutathione S-transferase P: GSTP1.
* 2-(S-Glutathionyl)acetyl chloride => 2-(S-Glutathionyl)acetyl glutathione. 2-(S-Glutathionyl)acetyl chloride + Glutathione <=> 2-(S-Glutathionyl)acetyl glutathione + Hydrochloric acid (R07094, EC 2.5.1.18). Catalysed by glutathione S-transferase: 113432927, 113432929, 113432930, MGST3, GSTO1, 113440686, 113440709, MGST1, 113447069, 113447101, 113453893, 113453894; glutathione S-transferase P: GSTP1.
* Chloroacetyl chloride => S-(2-Chloroacetyl)glutathione. Chloroacetyl chloride + Glutathione <=> S-(2-Chloroacetyl)glutathione + Hydrochloric acid (R07093, EC 2.5.1.18). Catalysed by glutathione S-transferase: 113432927, 113432929, 113432930, MGST3, GSTO1, 113440686, 113440709, MGST1, 113447069, 113447101, 113453893, 113453894; glutathione S-transferase P: GSTP1.
* Chloral hydrate => Trichloroacetate. Chloral hydrate + NAD+ <=> Trichloroacetate + NADH + H+ (R07104, EC 1.2.1.5). Catalysed by aldehyde dehydrogenase (NAD(P)+): 113441089, 113441135.
* Chloral hydrate => Trichloroethanol. Chloral hydrate + NADH + H+ <=> Trichloroethanol + NAD+ + H2O (R07105, EC 1.1.1.1). Catalysed by S-(hydroxymethyl)glutathione dehydrogenase / alcohol dehydrogenase: 113434838; alcohol dehydrogenase 1/7: 113434835.
* Trichloroethanol <=> Trichloroethanol glucuronide. Trichloroethanol + UDP-glucuronate <=> Trichloroethanol glucuronide + UDP (R07106, EC 2.4.1.17). Catalysed by glucuronosyltransferase: UGT1A1 (113440946), 113448801.
* Trichloroethene => S-(1,2-Dichlorovinyl)glutathione. Trichloroethene + Glutathione <=> S-(1,2-Dichlorovinyl)glutathione + Hydrochloric acid (R07100, EC 2.5.1.18). Catalysed by glutathione S-transferase: 113432927, 113432929, 113432930, MGST3, GSTO1, 113440686, 113440709, MGST1, 113447069, 113447101, 113453893, 113453894; glutathione S-transferase P: GSTP1.
* 2-Bromoacetaldehyde => S-(Formylmethyl)glutathione. 2-Bromoacetaldehyde + Glutathione <=> S-(Formylmethyl)glutathione + Hydrobromic acid (R07116, EC 2.5.1.18). Catalysed by glutathione S-transferase: 113432927, 113432929, 113432930, MGST3, GSTO1, 113440686, 113440709, MGST1, 113447069, 113447101, 113453893, 113453894; glutathione S-transferase P: GSTP1.
* 1,2-Dibromoethane => Glutathione episulfonium ion. 1,2-Dibromoethane + Glutathione + H+ <=> Glutathione episulfonium ion + 2 Hydrobromic acid (R07113, EC 2.5.1.18). Catalysed by glutathione S-transferase: 113432927, 113432929, 113432930, MGST3, GSTO1, 113440686, 113440709, MGST1, 113447069, 113447101, 113453893, 113453894; glutathione S-transferase P: GSTP1.
* Aflatoxin B1-exo-8,9-epoxide => Aflatoxin B1exo-8,9-epoxide-GSH. Aflatoxin B1-exo-8,9-epoxide + Glutathione <=> Aflatoxin B1exo-8,9-epoxide-GSH (R09409, EC 2.5.1.18). Catalysed by glutathione S-transferase: 113432927, 113432929, 113432930, MGST3, GSTO1, 113440686, 113440709, MGST1, 113447069, 113447101, 113453893, 113453894; glutathione S-transferase P: GSTP1.
* Aflatoxin B1-exo-8,9-epoxide => Aflatoxin B1 diol. Aflatoxin B1-exo-8,9-epoxide + H2O <=> Aflatoxin B1 diol (R09410, EC 3.3.2.9). Catalysed by microsomal epoxide hydrolase: EPHX1, 113433158.
* Aflatoxin B1 dialdehyde <=> 1,2,3,4-Tetrahydro-alpha,7-dihydroxy-beta-(hydroxymethyl)-9-methoxy-3,4-dioxocyclopenta[c][1]benzopyran-6-propanal (R09412). Catalysed by aflatoxin B1 aldehyde reductase: AKR7A2 (113454003).
* 1,2,3,4-Tetrahydro-alpha,7-dihydroxy-beta-(hydroxymethyl)-9-methoxy-3,4-dioxocyclopenta[c][1]benzopyran-6-propanal <=> 6-[2,3-Dihydroxy-1-(hydroxymethyl)propyl]-1,2-dihydro-7-hydroxy-9-methoxy-cyclopenta[c][1]benzopyran-3,4-dione (R09414). Catalysed by aflatoxin B1 aldehyde reductase: AKR7A2.
* Aflatoxin B1 dialdehyde <=> alpha-(1,2-Dihydroxyethyl)-1,2,3,4-tetrahydro-7-hydroxy-9-methoxy-3,4-dioxocyclopenta[c][1]benzopyran-6-acetaldehyde (R09413). Catalysed by aflatoxin B1 aldehyde reductase: AKR7A2.
* alpha-(1,2-Dihydroxyethyl)-1,2,3,4-tetrahydro-7-hydroxy-9-methoxy-3,4-dioxocyclopenta[c][1]benzopyran-6-acetaldehyde <=> 6-[2,3-Dihydroxy-1-(hydroxymethyl)propyl]-1,2-dihydro-7-hydroxy-9-methoxy-cyclopenta[c][1]benzopyran-3,4-dione (R09415). Catalysed by aflatoxin B1 aldehyde reductase: AKR7A2.
* 7,12-Dimethylbenz[a]anthracene => 1a,11b-Dihydro-4,9-dimethylbenz[a]anthra[3,4-b]oxirene. 7,12-Dimethylbenz[a]anthracene + Oxygen + NADPH + H+ <=> 1a,11b-Dihydro-4,9-dimethylbenz[a]anthra[3,4-b]oxirene + H2O + NADP+ (R09416, EC 1.14.14.1). Catalysed by cytochrome P450 family 1 subfamily B1: CYP1B1.
* 1a,11b-Dihydro-4,9-dimethylbenz[a]anthra[3,4-b]oxirene => trans-3,4-Dihydro-3,4-dihydroxy-7,12-dimethylbenz[a]anthracene. 1a,11b-Dihydro-4,9-dimethylbenz[a]anthra[3,4-b]oxirene + H2O <=> trans-3,4-Dihydro-3,4-dihydroxy-7,12-dimethylbenz[a]anthracene (R09417, EC 3.3.2.9). Catalysed by microsomal epoxide hydrolase: EPHX1, 113433158.
* trans-3,4-Dihydro-3,4-dihydroxy-7,12-dimethylbenz[a]anthracene => (1aalpha,2beta,3alpha,11calpha)-1a,2,3,11c-Tetrahydro-6,11-dimethylbenzo[6,7]phenanthro[3,4-b]oxirene-2,3-diol. trans-3,4-Dihydro-3,4-dihydroxy-7,12-dimethylbenz[a]anthracene + Oxygen + NADPH + H+ <=> (1aalpha,2beta,3alpha,11calpha)-1a,2,3,11c-Tetrahydro-6,11-dimethylbenzo[6,7]phenanthro[3,4-b]oxirene-2,3-diol + H2O + NADP+ (R09418, EC 1.14.14.1). Catalysed by cytochrome P450 family 1 subfamily B1: CYP1B1.
* 4-(N-Nitrosomethylamino)-1-(3-pyridyl)-1-butanone => 4-(Methylnitrosamino)-1-(3-pyridyl)-1-butanol. 4-(N-Nitrosomethylamino)-1-(3-pyridyl)-1-butanone + NADPH + H+ <=> 4-(Methylnitrosamino)-1-(3-pyridyl)-1-butanol + NADP+ (R09420, EC 1.1.1.146, 1.1.1.184). Catalysed by carbonyl reductase 1: 113436249; corticosteroid 11-beta-dehydrogenase isozyme 1: HSD11B1 (113444330), 113447090.
* Links 4-(Methylnitrosamino)-1-(3-pyridyl)-1-butanol and 4-(Methylnitrosamino)-1-(3-pyridyl)-1-butanol glucuronide. 4-(Methylnitrosamino)-1-(3-pyridyl)-1-butanol + UDP-glucuronate <=> 4-(Methylnitrosamino)-1-(3-pyridyl)-1-butanol glucuronide + UDP (R09426, EC 2.4.1.17). Catalysed by glucuronosyltransferase: UGT1A1, 113448801.
* Links 4-(Methylnitrosamino)-1-(3-pyridyl)-1-butanol and NNAL-N-glucuronide. 4-(Methylnitrosamino)-1-(3-pyridyl)-1-butanol + UDP-glucuronate <=> NNAL-N-glucuronide + UDP (R09427, EC 2.4.1.17). Catalysed by glucuronosyltransferase: UGT1A1, 113448801.
* 7,12-Dimethylbenz[a]anthracene => 7,12-Dimethylbenz[a]anthracene 5,6-oxide. 7,12-Dimethylbenz[a]anthracene + Oxygen + NADPH + H+ <=> 7,12-Dimethylbenz[a]anthracene 5,6-oxide + H2O + NADP+ (R09442, EC 1.14.14.1). Catalysed by cytochrome P450 family 1 subfamily B1: CYP1B1.
* 7,12-Dimethylbenz[a]anthracene 5,6-oxide => trans-5,6-Dihydro-5,6-dihydroxy-7,12-dimethylbenz[a]anthracene. 7,12-Dimethylbenz[a]anthracene 5,6-oxide + H2O <=> trans-5,6-Dihydro-5,6-dihydroxy-7,12-dimethylbenz[a]anthracene (R09443, EC 3.3.2.9). Catalysed by microsomal epoxide hydrolase: EPHX1, 113433158.

This pathway is Metabolism of xenobiotics by cytochrome P450 - Pseudonaja textilis (eastern brown snake).
KEGG pathway ptex00980
Class: Metabolism > Xenobiotics biodegradation and metabolism
